Dimethylallyl diphosphate biosynthesis in Paenirhizobium daejeonense

Class: Isoprenoid biosynthesis. Proteins placed by automatic annotation (unreviewed entries).

Sub-pathway: dimethylallyl diphosphate from (2E)-4-hydroxy-3-methylbutenyl diphosphate
Step 1 of 1: 4-hydroxy-3-methylbut-2-enyl diphosphate reductase (EC 1.17.7.4). Genes: ispH (G6N76_07370, A0A6M1S2U6)
  dimethylallyl diphosphate + 2 oxidized [2Fe-2S]-[ferredoxin] + H2O = (2E)-4-hydroxy-3-methylbut-2-enyl diphosphate + 2 reduced [2Fe-2S]-[ferredoxin] + 2 H(+) [RHEA:24825]
  isopentenyl diphosphate + 2 oxidized [2Fe-2S]-[ferredoxin] + H2O = (2E)-4-hydroxy-3-methylbut-2-enyl diphosphate + 2 reduced [2Fe-2S]-[ferredoxin] + 2 H(+) [RHEA:24488]
